Organism: Brassica napus
Source: MapMan bin assignment (PLAZA 5.0)

Genes assigned to this bin (5):
A01p07780, A07p01950, C01p08670, C07p04080, C09p31300

MapMan bin: Phytohormone action > signalling peptides > NCRP (non-cysteine-rich-peptide) category > PNP-peptide activity > PNP precursor polypeptide
Identifier: 11.10.1.12.1
Parent bin: Phytohormone action > signalling peptides > NCRP (non-cysteine-rich-peptide) category > PNP-peptide activity
